Organism: Anabaenopsis elenkinii CCIBt3563. Proteins placed by automatic annotation (unreviewed entries).

Sub-pathway: (R)-pantoate from 3-methyl-2-oxobutanoate
Step 1 of 2: 3-methyl-2-oxobutanoate hydroxymethyltransferase (EC 2.1.2.11). Genes: panB (IM676_13755, A0A7U3NLZ3)
  (6R)-5,10-methylene-5,6,7,8-tetrahydrofolate + 3-methyl-2-oxobutanoate + H2O = 2-dehydropantoate + (6S)-5,6,7,8-tetrahydrofolate [RHEA:11824]
Step 2 of 2: 2-dehydropantoate 2-reductase (EC 1.1.1.169). Genes: IM676_13385 (A0A7U3NLU9)
  (R)-pantoate + NADP(+) = 2-dehydropantoate + NADPH + H(+) [RHEA:16233]

Sub-pathway: beta-alanine from L-aspartate
Step 1 of 1: aspartate 1-decarboxylase (EC 4.1.1.11). Genes: panD (IM676_11530, A0A7U3NM20)
  L-aspartate + H(+) = beta-alanine + CO2 [RHEA:19497]

Sub-pathway: (R)-pantothenate from (R)-pantoate and beta-alanine
Step 1 of 1: pantoate--beta-alanine ligase (AMP-forming) (EC 6.3.2.1); (d)CMP kinase (EC 2.7.4.25). Genes: panC/cmk (IM676_14000, A0A7U3NMX2)
  (R)-pantoate + beta-alanine + ATP = (R)-pantothenate + AMP + diphosphate + H(+) [RHEA:10912]
  CMP + ATP = CDP + ADP [RHEA:11600]
  dCMP + ATP = dCDP + ADP [RHEA:25094]

Pathway: (R)-pantothenate biosynthesis (cofactor biosynthesis) in Anabaenopsis elenkinii CCIBt3563.
